Organism: Populus trichocarpa
Source: PlantGSEA

Genes (1):
Potri.013G016900

Gene list: KEGG_HEPARAN-ALPHA-GLUCOSAMINIDE_N-ACETYLTRANSFERASE
heparan-alpha-glucosaminide N-acetyltransferase
